A KEGG organism pathway
Organism: Mesomycoplasma ovipneumoniae (Prokaryotes > Bacteria > Mycoplasmatota > Mesomycoplasma)
Derived from the reference map by orthology, which does not show that the pathway is active here.

Reactions:
* 1-Acyl-sn-glycerol 3-phosphate => Phosphatidate. Phosphatidate + CoA <=> 1-Acyl-sn-glycerol 3-phosphate + Acyl-CoA (R02241, EC 2.3.1.51). Catalysed by 1-acyl-sn-glycerol-3-phosphate acyltransferase: NCTC10151_00786.
* Glycerol => sn-Glycerol 3-phosphate. ATP + Glycerol <=> ADP + sn-Glycerol 3-phosphate (R00847, EC 2.7.1.30). Catalysed by glycerol kinase: glpK (NCTC10151_00395).

Compounds on the reference map, across all species:
UDP-glucose; Acyl-CoA; sn-Glycerol 3-phosphate; D-Glucose 1-phosphate; Glycerone phosphate; Glycerol; Fatty acid; Acyl-[acyl-carrier protein]; Glycerone; 3-Phospho-D-glycerate; D-Glycerate; Phosphatidate; Triacylglycerol; D-Glyceraldehyde; 2-Phospho-D-glycerate; 1,2-Diacyl-sn-glycerol; 1-Acyl-sn-glycerol 3-phosphate; 3-Hydroxypropanal; 1-Acylglycerol; Acyl phosphate; Propane-1,3-diol; 1,2-Diacyl-3-beta-D-galactosyl-sn-glycerol; 3-D-Glucosyl-1,2-diacylglycerol; 2-Acyl-3-O-(beta-D-galactosyl)-sn-glycerol; 1,2-Diacyl-3-[3-(alpha-D-N-acetylneuraminyl)-beta-D-galactosyl]-sn-glycerol; 3-beta-D-Galactosyl-sn-glycerol; Digalactosyl-diacylglycerol; Acyl1-monogalactosyl-diacylglycerol; Diglucosyldiacylglycerol; Glycerophosphoglycoglycerolipid; Lipoteichoic acid; 1,2-Diacyl-3-alpha-D-glucosyl-sn-glycerol; alpha-Kojibiosyldiacylglycerol; UDP-6-sulfoquinovose; Sulfoquinovosyldiacylglycerol; Glycerophosphoglycoglycerolipid; Lipoteichoic acid; 1,2-Diacyl-3-O-[beta-D-galactosyl-(1->6)-beta-D-galactosyl]-sn-glycerol

Name of this pathway: Glycerolipid metabolism - Mesomycoplasma ovipneumoniae
KEGG pathway moe00561
Class: Metabolism > Lipid metabolism

Related pathways:
* Glycolysis / Gluconeogenesis; Glycerophospholipid metabolism
